Organism: Verticillium longisporum. Proteins placed by automatic annotation (unreviewed entries).

Sub-pathway: L-glutamate 5-semialdehyde from L-glutamate
Step 2 of 2: glutamate-5-semialdehyde dehydrogenase (EC 1.2.1.41). Genes: BN1708_004637 (A0A0G4M3G7)
  L-glutamate 5-semialdehyde + phosphate + NADP(+) = L-glutamyl 5-phosphate + NADPH + H(+) [RHEA:19541]

Sub-pathway: L-glutamate 5-semialdehyde from L-ornithine
Step 1 of 1: ornithine aminotransferase (EC 2.6.1.13). Genes: BN1708_000956 (A0A0G4L4D7), BN1708_000972 (A0A0G4M8I8), BN1708_016862 (A0A0G4N3F1)
  a 2-oxocarboxylate + L-ornithine = L-glutamate 5-semialdehyde + an L-alpha-amino acid [RHEA:13877]

Sub-pathway: L-proline from L-glutamate 5-semialdehyde
Step 1 of 1: pyrroline-5-carboxylate reductase (EC 1.5.1.2). Genes: BN1708_007448 (A0A0G4MUD2)
  L-proline + NADP(+) = (S)-1-pyrroline-5-carboxylate + NADPH + 2 H(+) [RHEA:14109]

Pathway: L-proline biosynthesis (amino-acid biosynthesis) in Verticillium longisporum.
